One subsystem of EMBL GEMs Salinispora tropica CNB 440, a genome-scale metabolic model of Salinispora tropica CNB 440: 5 reactions and 4 genes.
The model file names no subsystems; reactions are grouped by the subsystem or pathway that their identifiers have in BiGG, VMH, KEGG or MetaCyc, so a group may be only a fragment of its pathway.

1. Benzyl alcohol dehydrogenase, EC 1.1.1.90
   NAD+ + Benzyl alcohol <=> H+ + NADH + Benzaldehyde  (cytosol)
   Genes: WP_011904310.1

2. Benzaldehyde dehydrogenase, EC 1.2.1.29
   H2O + NAD+ + Benzaldehyde => 2 H+ + NADH + Benzoate  (cytosol)
   Genes: WP_026274772.1 or WP_029125245.1

3. Succinyl:benzoate CoA transferase
   4 H+ + Succinyl-CoA + Benzoate <=> Succinate + Benzoyl-CoA  (cytosol)
   Genes: WP_011905360.1

4. Succinyl:4-hydroxybenzoate CoA transferase
   4-Hydroxybenzoate + Succinyl-CoA <=> Succinate + 4 hydroxybenoyl CoA  (cytosol)
   Genes: WP_011905360.1

5. VNDH 2, EC 1.2.1.64
   H2O + NAD+ + 4-Hydroxybenzaldehyde => 4-Hydroxybenzoate + 2 H+ + NADH  (cytosol)
   Genes: WP_026274772.1

Genes: WP_011904310.1, WP_026274772.1, WP_029125245.1, WP_011905360.1

Subsystem: Aromatic Compound degradation